Organism: Cenchrus purpureus
Source: MapMan bin assignment (PLAZA 5.0)

Genes assigned to this bin (2):
- GWHGAORA002487
- GWHGAORA037488

MapMan bin: Chromatin organisation > DNA methylation > RNA-directed DNA methylation (RdDM) pathway > ribonuclease (RTL2)
Identifier: 12.5.1.12
Parent bin: Chromatin organisation > DNA methylation > RNA-directed DNA methylation (RdDM) pathway
